Organism: Mus musculus (translated from human by orthology)

Regulation collected from pathway and interaction resources:
- Hif1a (Hypoxia-inducible factor 1-alpha) regulates transcription of [this gene product] [HOCOMOCO, PAZAR, DoRothEA confidence C; PMID 21447827]
- Binding partners, no direction known: Actn1 [HuRI, InnateDB, IntAct; PMID 25416956, 32296183]; Actn2 [HuRI, InnateDB, IntAct; PMID 25416956, 31515488, 32296183]; Actn4 [HuRI, KEGG]; Rab8a [HINT, KEGG; PMID 26824392, 29125462]

Target: Micall2
Identifier: Q3TN34
Protein name: MICAL-like protein 2